A KEGG organism pathway
Organism: Enterobacter soli (Prokaryotes > Bacteria > Enterobacteria > Enterobacter)
Genes are placed on KEGG's reference pathway by orthology. The organism may not use every step.

[Genes]
* Entas_0846: Arginase/agmatinase/formiminoglutamase [K01476; EC 3.5.3.1]
* Entas_1185: Orn/Lys/Arg decarboxylase major region [K01581; EC 4.1.1.17]
* Entas_3645: Orn/Lys/Arg decarboxylase major region [K01581; EC 4.1.1.17]

Name of this pathway: Efferocytosis - Enterobacter soli
KEGG pathway eas04148
Class: Cellular Processes > Transport and catabolism
